# C3h9orf50
Organism: Rattus norvegicus (translated from human by orthology)
Evidence: text mining, prediction, high-throughput screens or automatic expansion of pathway diagrams; not curated as such by hand
Identifier: A0JPQ0

Text-mined or predicted regulation:
- Transcription factors without a cited paper, each regulates transcription of C3h9orf50: A0A8I5ZMQ8, Gata3, Hnf4a [PAZAR, DoRothEA confidence D]